Complex: Predicted complex SFXN5-TMEM108
Organism: Homo sapiens
Complex Portal accession: CPX-14532

Components:
1. TMEM108 (Transmembrane protein 108, UniProt Q6UXF1)
2. SFXN5 (Sideroflexin-5, UniProt Q8TD22)

hu.MAP: huMAP3_05637.1
Evidence: machine learning method evidence used in automatic assertion (ECO:0008004)